EMBL GEMs Dokdonia donghaensis DSW 1, a genome-scale metabolic model of Dokdonia donghaensis DSW 1: subsystems with one or two reactions
The model file names no subsystems; reactions are grouped by the subsystem or pathway that their identifiers have in BiGG, VMH, KEGG or MetaCyc, so a group may be only a fragment of its pathway.

- 2-Oxoglutarate + H+ + Isochorismate → 2-Succinyl-6-hydroxy-2,4-cyclohexadiene-1-carboxylate + CO2 + Pyruvate in the cytosol. 2 succinyl 6 hydroxy 2 4 cyclohexadiene 1 carboxylate synthase (EC 2.2.1.9, 2.5.1.64, 4.1.1.71), encoded by WP_035328176.1.
Subsystem: Ubiquinone and other terpenoid-quinone biosynthesis

- (R)-3-Hydroxydecanoyl-[acyl-carrier protein] + CoA ⇌ Acyl carrier protein + (R)-Hydroxydecanoyl-CoA in the cytosol. 3 Hydroxyacyl ACPCoA Transacylase, no gene assigned.
- 3-Oxodecanoyl-CoA + H+ + NADPH ⇌ NADP+ + (R)-Hydroxydecanoyl-CoA in the cytosol. 3R  3 Hydroxyacyl CoANADP oxidoreductase (EC 1.1.1.36), encoded by WP_035326848.1.
Subsystem: PHAs Metabolism

- CoA + 3-Oxoadipyl-CoA → Acetyl-CoA + Succinyl-CoA in the cytosol. 3-oxoadipyl-CoA thiolase (EC 2.3.1.174), encoded by WP_035327303.1.
Subsystem: Benzoate degradation

- (S)-2-Acetolactate + H+ → CO2 + R Acetoin in the cytosol. Acetolactate decarboxylase (EC 4.1.1.5), encoded by WP_035328425.1.
Subsystem: Carbohydrate Metabolism

- Crotonoyl-CoA + H+ + NADH → Butanoyl-CoA + NAD+ in the cytosol. Acyl-CoA dehydrogenase (butanoyl-CoA) (EC 1.3.99.2), encoded by WP_035324695.1 or WP_035325199.1 or WP_035325475.1.
- H+ + Trans-Hex-2-enoyl-CoA + NADH → Hexanoyl-CoA (n-C6:0CoA) + NAD+ in the cytosol. Acyl-CoA dehydrogenase (hexanoyl-CoA) (EC 1.3.1.44), encoded by WP_035325475.1.
Subsystem: Fatty Acid Degradation

- CoA + H2O → 2 H+ + Pantetheine 4'-phosphate + Adenosine 3',5'-bisphosphate in the cytosol. Acyl Carrier Protein Synthase (EC 3.6.1.-), encoded by WP_035325054.1.
- D-4'-Phosphopantothenate + CTP + L-Cysteine → N-((R)-4-Phosphopantothenoyl)-L-cysteine + CDP + H+ + Phosphate in the cytosol. Phosphopantothenate-cysteine ligase (EC 6.3.2.5), encoded by WP_035325236.1.
Subsystem: Vitamins and Cofactor Biosynthesis

- DAMP + DATP ⇌ 2 DADP in the cytosol. Adenylate kinase (d form), encoded by WP_081965013.1.
- ATP + H+ + Sulfate → Adenosine 5'-phosphosulfate + Diphosphate in the cytosol. Sulfate adenylyltransferase (EC 2.7.7.4), encoded by WP_035328440.1 and WP_052111991.1.
Subsystem: Nucleotides

- 5-amino-1-(5-phospho-D-ribosyl)imidazole + CO2 ⇌ 5-amino-1-(5-phospho-D-ribosyl)imidazole-4-carboxylate + H+ in the cytosol. Phosphoribosylaminoimidazole carboxylase (EC 4.1.1.21), encoded by WP_035327475.1 and WP_035327476.1.
Subsystem: IMP Biosynthesis

- D-Glyceraldehyde + H+ + NADPH → Glycerol + NADP+ in the cytosol. Alcohol dehydrogenase  glycerol  NADP (EC 1.1.1.72), encoded by WP_035325915.1 or WP_035326614.1.
- D-Glyceraldehyde + H2O + NAD+ → (R)-Glycerate + 2 H+ + NADH in the cytosol. D-Glyceraldehyde dehydrogenase (EC 1.2.1.3), encoded by WP_035325169.1.
Subsystem: Glycerolipid metabolism

- Hydrogen peroxide + Methanol → Formaldehyde + 2 H2O in the cytosol. Peroxidase (multiple substrates) (EC 1.11.1.7), encoded by WP_052111831.1.
- Formaldehyde + H2O + NAD+ → Formate + 2 H+ + NADH in the cytosol. Aldehyde dehydrogenase  formaldehyde  NAD (EC 1.2.1.46), encoded by WP_035324781.1.
Subsystem: Redox Metabolism

- H2O + NAD+ + Indole 3 acetaldehyde → 2 H+ + NADH + Indole 3 acetate in the cytosol. Aldehyde dehydrogenase (indole-3-acetaldehyde, NAD) (EC 1.2.1.3), encoded by WP_035325169.1.
Subsystem: Tryptophan metabolism

- 199 H2O + Amylose (n=300 repeat units, alpha-1,4-glc) → 100 D-Glucose + 100 Maltose in the extracellular space. Amylose hydrolysis by alpha-1,4-amylase, encoded by WP_035324691.1.
Subsystem: Starch metabolism

- Chorismate + Ammonium → Anthranilate + H+ + H2O + Pyruvate in the cytosol. Anthranilate synthase 2 (EC 4.1.3.27), encoded by WP_035327898.1 and WP_035327902.1.
Subsystem: Phenylalanine, tyrosine and tryptophan biosynthesis

- 2 H+ [cytosol] + 2 Ferricytochrome c-553 [cytosol] + Menaquinol 6 [cytosol] → 4 H+ [extracellular space] + Menaquinone 6 [cytosol] + 2 Ferrocytochrome c-553 [cytosol]. BC10 new, no gene assigned.
- D-Lactate + Menaquinone 6 → Pyruvate + Menaquinol 6 in the cytosol. LDH D1, encoded by WP_035324543.1.
Subsystem: Respiratory chain

- Betaine aldehyde + H2O + NAD+ → Glycine betaine + 2 H+ + NADH in the cytosol. Betaine-aldehyde dehydrogenase (EC 1.2.1.8), encoded by WP_035327740.1.
- Glycine + H+ + Lipoylprotein → CO2 + S Aminomethyldihydrolipoylprotein in the cytosol. Glycine-cleavage complex (EC 1.4.4.2), no gene assigned.
Subsystem: Glycine, serine and threonine metabolism

- Betaine aldehyde + H2O + NADP+ → Glycine betaine + 2 H+ + NADPH in the cytosol. Betaine-aldehyde dehydrogenase (EC 1.2.1.8), encoded by WP_035327740.1.
- H2O + Choline sulfate → Choline + H+ + Sulfate in the cytosol. CHOLINE-SULFATASE-RXN (EC 3.1.6.6), no gene assigned.
Subsystem: Alternate Carbon and Nitrogen source, Amines and Polyamines Metabolism

- 2 H+ + Hydrogen peroxide + 2 Ferrocytochrome c-553 → 2 H2O + 2 Ferricytochrome c-553 in the cytosol. CCP (EC 1.11.1.5), encoded by WP_035329067.1.
Subsystem: ROS Detoxification

- Choline + NAD+ → Betaine aldehyde + H+ + NADH in the cytosol. Choline dehydrogenase (EC 1.1.1.1), encoded by WP_035327659.1.
- L-Alanine + Reduced glutathione → Cys-Gly + 5 L Glutamyl L alanine in the cytosol. G glutamyltransferase (EC 2.3.2.2), encoded by WP_035324705.1.
Subsystem: Other Amino Acid Metabolism

- ATP [cytosol] + H2O [cytosol] + Choline sulfate [periplasm] → ADP [cytosol] + H+ [cytosol] + Phosphate [cytosol] + Choline sulfate [cytosol]. Choline sulfate ABC transporter, no gene assigned.
Subsystem: Transport, ABC system

- 2-Dehydro-3-deoxy-D-gluconate [extracellular space] + H+ [extracellular space] ⇌ 2-Dehydro-3-deoxy-D-gluconate [cytosol] + H+ [cytosol]. 2-dehydro-3-deoxy-D-gluconate transport via proton symport, reversible, no gene assigned.
- H+ [extracellular space] + D-Sorbitol [extracellular space] → H+ [cytosol] + D-Sorbitol [cytosol]. D sorbitol transport in via proton symport, encoded by WP_035328188.1.
Subsystem: Secondary transporters

- 2,3-Dihydrodipicolinate + H+ + NADH ⇌ NAD+ + 2,3,4,5-Tetrahydrodipicolinate in the cytosol. Dihydrodipicolinate reductase (NADH) reversible (EC 1.3.1.26), encoded by WP_035325267.1.
Subsystem: Lysine biosynthesis

- CoA + 2 H2O + 1,2-Dihydroxy-1,2-dihydrophenylacetyl-CoA → (3S)-3-Hydroxyadipyl-CoA + Acetyl-CoA + H+ + H2 in the cytosol. 1,2-Dihydroxy-1,2-dihydrophenylacetyl-CoA Hydratase/Isomerase/Ketothiolase complex, encoded by WP_035327296.1 and WP_035327303.1 and WP_035327306.1.
Subsystem: Phenylacetyl-CoA pathway

- H+ + NADH + 6,7-Dihydrobiopterin → NAD+ + Tetrahydrobiopterin in the cytosol. 6,7-dihydropteridine reductase (EC 1.5.1.34), encoded by WP_035324612.1.
Subsystem: Tetrahydrobiopterin

- Farnesyl diphosphate + 7 Isopentenyl diphosphate → 7 Diphosphate + All trans Decaprenyl diphosphate in the cytosol. Decaprenyl synthase (EC 2.5.1.91), no gene assigned.
- Isopentenyl diphosphate + All trans Decaprenyl diphosphate → Diphosphate + Undecaprenyl diphosphate in the cytosol. Undecaprenyl-diphosphate synthase, encoded by WP_035325783.1.
Subsystem: Polyprenyl Metabolism

- 5,6-dihydrouracil + NADP+ ⇌ H+ + NADPH + Uracil in the cytosol. Dihydrouracil dehydrogenase (NADP) (EC 1.3.1.2), encoded by WP_035328796.1.
Subsystem: Pyrimidine catabolism

- 124 H2O + Celluose (n=500 repeating units, beta-1,4 glc) → 125 Cellulose (n=4 repeating units) in the extracellular space. Endoglucanase (beta-1,4 glc) (extracellular), encoded by WP_035326458.1.
Subsystem: Cellulose Metabolism

- ATP + CoA + Hexadecanoate (n-C16:0) → AMP + Palmitoyl-CoA (n-C16:0CoA) + Diphosphate in the cytosol. Fatty acid  CoA ligase  hexadecanoate (EC 6.2.1.3), encoded by WP_035328608.1.
Subsystem: Fatty acid activation

- Formate [cytosol] + 2 Ferricytochrome c6 [periplasm] → CO2 [cytosol] + H+ [cytosol] + 2 Ferrocytochrome c6 [periplasm]. Formate Dehydrogenase (ferrocytochrome c6) (periplasm), no gene assigned.
Subsystem: Glyoxylate and dicarboxylate metabolism

- 2 Fe3+ [extracellular space] + Ubiquinol [cytosol] → 2 Fe2+ [extracellular space] + 2 H+ [extracellular space] + Ubiquinone [cytosol]. Quinon:iron(III) oxidoreductase, no gene assigned.
Subsystem: Energy Metabolism

- 5,6,7,8-Tetrahydrofolate + S Aminomethyldihydrolipoylprotein → 5,10-Methylenetetrahydrofolate + Ammonium + Dihydrolipolprotein in the cytosol. Glycine cleavage complex (EC 2.1.2.10), encoded by WP_035325059.1.
Subsystem: One carbon pool by folate

- 5 L Glutamyl L alanine → L-Alanine + 5-Oxoproline in the cytosol. GGLUCT2, no gene assigned.
Subsystem: Membrane Metabolism

- H2O + Tryptophanyl-beta-D-glucuronide → D-Glucuronate + H+ + L-Tryptophan in the cytosol. Beta-glucuronidase (tryptophanyl), no gene assigned.
- L-Tryptophan + UDP-D-glucuronate ⇌ UDP + Tryptophanyl-beta-D-glucuronide in the cytosol. Glucuronosyltransferase (tryptophanyl), no gene assigned.
Subsystem: Galactose metabolism

- H+ [extracellular space] + D-Glutamate [extracellular space] → D-Glutamate [cytosol] + H+ [cytosol]. D glutamate transport in via proton symport, no gene assigned.
Subsystem: DGLU transport

- ATP + (R)-Glycerate → 3-Phospho-D-glycerate + ADP + H+ in the cytosol. Glycerate kinase (EC 2.7.1.31), encoded by WP_035324980.1.
Subsystem: Glyoxylate Metabolism

- 1124 H2O + Glycogen (n=1500 repeat units) (glc alpha 1,4/6 glc) → 750 D-Glucose + 375 Maltose in the extracellular space. Glycogen hydrolysis by samylases, encoded by WP_035324691.1.
Subsystem: Glycogen Metabolism

- Hydroxymethylglutaryl CoA → Acetoacetate + Acetyl-CoA in the cytosol. Hydroxymethylglutaryl-CoA lyase (EC 4.1.3.4), encoded by WP_021779234.1.
Subsystem: Terpenoid backbone biosynthesis

- Acetyl-CoA + 20 H+ + 7 Malonyl-CoA + 14 NADPH → 7 CO2 + 8 CoA + 6 H2O + Hexadecanoate (n-C16:0) + 14 NADP+ in the cytosol. B-ketoacyl synthetase (palmitate, n-C16:0) (EC 2.3.1.85), encoded by WP_035326136.1 and WP_035327455.1.
Subsystem: Fatty acid elongation

- 14 H2O + Laminarin (n=30 repeat units, beta -1,3 glc) → 15 Laminaribiose in the extracellular space. Laminarinase (extracellular), encoded by WP_035328193.1.
Subsystem: Laminarine Metabolism

- H2O + Maltose → 2 D-Glucose in the cytosol. Alpha glucosidase (EC 3.2.1.20), encoded by WP_035324666.1.
- Maltose + Phosphate → D-Glucose + Beta D Glucose 1 phosphate in the cytosol. Maltose phosphorylase (EC 2.4.1.8), encoded by WP_035326926.1.
Subsystem: Starch and sucrose metabolism

- H+ + Ammonia ⇌ Ammonium in the cytosol. Ammomnium proton dissociation, spontaneous (no gene).
Subsystem: Other

- ATP + H2O → ADP + H+ + Phosphate in the cytosol. Nucleoside-triphosphatase (ATP) (EC 3.6.4.9), encoded by WP_021778665.1 or WP_035325308.1 or WP_035325362.1.
- ATP + H2O → ADP + H+ + Phosphate in the cytosol. ATP maintenance requirement (EC 3.6.1.15, 3.6.1.3, 3.6.1.5), spontaneous (no gene).
Subsystem: Biomass and maintenance functions

- Nitrate + Reduced thioredoxin → H2O + Nitrite + Oxidized thioredoxin in the cytosol. NTRARz, encoded by WP_035328706.1.
Subsystem: Nitrite metabolism

- ATP + 2 H2O + 5-Oxoproline → ADP + L-Glutamate + H+ + Phosphate in the cytosol. 5-Oxoproline amidohydrolase (ATP-hydrolysing) (ir) (EC 3.5.2.9), no gene assigned.
Subsystem: Glutathione metabolism

- Phenylacetic acid [extracellular space] ⇌ Phenylacetic acid [periplasm]. Phenylacetic acid transport via outer membrane porin, encoded by WP_035326374.1.
Subsystem: Aromatic Acid Breakdown

- H2O + 3'-Phosphoadenylyl sulfate → 2 H+ + Adenosine 3',5'-bisphosphate + Sulfate in the cytosol. PAPSSH (EC 3.6.2.2), no gene assigned.
Subsystem: Sulfur metabolism

- H2 + O2 + Phenylacetyl-CoA → 1,2-Dihydroxy-1,2-dihydrophenylacetyl-CoA in the cytosol. Phenylacetyl-CoA oxygenase/reductase, no gene assigned.
Subsystem: Phenylalanine metabolism

- O2 + L-Phenylalanine + Tetrahydrobiopterin → H2O + L-Tyrosine + 6,7-Dihydrobiopterin in the cytosol. L-Phenylalanine,tetrahydrobiopterin:oxygen oxidoreductase (4-hydroxylating) Phenylalanine, tyrosine and tryptophan biosynthesis EC:1.14.16.1, encoded by WP_035327279.1.
Subsystem: Homogentisate Pathway

- ATP + Diphosphate → ADP + Inorganic triphosphate in the cytosol. Polyphosphate kinase, encoded by WP_035324672.1 or WP_035327975.1.
- ATP + Phosphate → ADP + Diphosphate in the cytosol. Polyphosphate kinase, encoded by WP_035324672.1 or WP_035327975.1.
Subsystem: Respiration

- O2 + Pyridoxine → Hydrogen peroxide + Pyridoxal in the cytosol. Pyridoxine oxidase (EC 1.4.3.5), encoded by WP_035324628.1 or WP_035324670.1.
Subsystem: Vitamin B6 metabolism

- 2 Hydrogen peroxide + Pyridoxamine → 2 H2O + Ammonium + 0.5 O2 + Pyridoxal in the cytosol. Pyridoxal oxidase (EC 1.4.3.5), encoded by WP_035324670.1.
Subsystem: Pyridoxine Metabolism

- NAD+ + D-Sorbitol → D-Fructose + H+ + NADH in the cytosol. D sorbitol dehydrogenase  D fructose producing (EC 1.1.1.15), no gene assigned.
Subsystem: Fructose and mannose metabolism

- Pyruvate + L-Serine ⇌ L-Alanine + Hydroxypyruvate in the cytosol. Serine-pyruvate aminotransferase (EC 2.6.1.51), no gene assigned.
Subsystem: Alanine, aspartate and glutamate metabolism

- ATP [cytosol] + H2O [cytosol] + Sucrose [extracellular space] → ADP [cytosol] + H+ [cytosol] + Phosphate [cytosol] + Sucrose [cytosol]. Sucrose transport in via ABC transport, no gene assigned.
Subsystem: SUC transport

- DTDP-L-rhamnose + NADP+ ⇌ DTDP-4-dehydro-6-deoxy-L-mannose + H+ + NADPH in the cytosol. DTDP-4-dehydrorhamnose reductase (EC 1.1.1.133), encoded by WP_035324729.1.
Subsystem: Lipopolysaccharide biosynthesis

- Hydrogen peroxide + Reduced thioredoxin → 2 H2O + Oxidized thioredoxin in the cytosol. Hydrogen peroxide reductase (thioredoxin) (EC 1.11.1.16), encoded by (WP_035324821.1 and WP_035326672.1) or (WP_035324821.1 and WP_035327138.1).
Subsystem: Cofactor and Prosthetic Group Metabolism

- DUMP + Reduced FMN + 5,10-Methylenetetrahydrofolate → DTMP + FMN + 5,6,7,8-Tetrahydrofolate in the cytosol. TMDSf (EC 2.1.1.45), no gene assigned.
Subsystem: Nucleotide interconversion

- H2O + UDP-N-acetyl-D-glucosamine → N-Acetyl-D-mannosamine + H+ + UDP in the cytosol. UDP-N-acetyl-D-glucosamine 2-epimerase (Hydrolysis) (EC 5.1.3.7), encoded by WP_035324740.1.
Subsystem: Aminosugar metabolism

- 2 H+ + H2O + Urea → CO2 + 2 Ammonium in the cytosol. Urease (EC 3.5.1.5), no gene assigned.
Subsystem: UREA CYCLE

- H2O + Xylan (12 backbone units, 3 glcur side chain) → Xylan (4 backbone units, 1 glcur side chain) + Xylan (8 backbone units, 2 glcur side chain) in the extracellular space. Xylanase (endo-acting) (extracellular), encoded by WP_035324827.1.
- H2O + Xylan (8 backbone units, 2 glcur side chain) → 2 Xylan (4 backbone units, 1 glcur side chain) in the extracellular space. Xylanase (endo-acting) (extracellular), encoded by WP_035324827.1.
Subsystem: Xylan Metabolism